One subsystem of 2736605.3 (emmamglass/ProbioticsAndWomensHealth), a genome-scale metabolic model of Microbacterium tenebrionis: 12 reactions and 4 genes.
The model file names no subsystems; reactions are grouped by the subsystem or pathway that their identifiers have in BiGG, VMH, KEGG or MetaCyc, so a group may be only a fragment of its pathway.
Identifiers like msed:E3O41_00655 are KEGG genes, often of other species, which seem to stand in for this genome's matching genes.

1. 4-Methylbenzyl alcohol:NAD+ oxidoreductase, EC 1.1.1.90
   4-Tolylcarbinol + NAD <=> p-Tolualdehyde + NADH + H+  (cytosol)
   Genes: msed:E3O41_00655

2. p-Methylbenzaldehyde:NADP+ oxidoreductase, EC 1.2.1.28, 1.2.1.7
   p-Tolualdehyde + H2O + NADP <=> Toluate + NADPH + 2 H+  (cytosol)
   Genes: acry:AC20117_09240

3. rxn03603, EC 1.14.12.-
   NADPH + O2 + H+ + Toluate => 4-Methylcyclohexa-3,5-diene-1,2-cis-diol-1-carboxylic acid + NADP  (cytosol)
   Genes: vej:VEJY3_17921

4. benzoate 1,2-dioxygenase, EC 1.14.12.-
   NADH + O2 + H+ + Toluate => 4-Methylcyclohexa-3,5-diene-1,2-cis-diol-1-carboxylic acid + NAD  (cytosol)
   Genes: vej:VEJY3_17921

5. rxn03650, EC 1.1.1.90
   2-Methylbenzyl alcohol + NAD <=> o-Tolualdehyde + NADH + H+  (cytosol)
   Genes: msed:E3O41_00655

6. rxn03934, EC 1.2.1.28, 1.2.1.7
   o-Tolualdehyde + H2O + NADP <=> o-Toluate + NADPH + 2 H+  (cytosol)
   Genes: acry:AC20117_09240

7. rxn03728, EC 1.14.12.-
   o-Toluate + NADH + O2 + H+ => 1,2-Dihydroxy-6-methylcyclohexa-3,5-dienecarboxylate + NAD  (cytosol)
   Genes: vej:VEJY3_17921

8. Benzyl alcohol dehydrogenase, EC 1.1.1.90
   3-methylbenzylalcohol + NAD <=> m-Tolualdehyde + NADH + H+  (cytosol)
   Genes: msed:E3O41_00655

9. rxn03935, EC 1.2.1.28, 1.2.1.7
   m-Tolualdehyde + H2O + NADP <=> m-toluate + NADPH + 2 H+  (cytosol)
   Genes: acry:AC20117_09240

10. benzoate 1,2-dioxygenase, EC 1.14.12.-
   NADH + O2 + H+ + m-toluate => 1,2-Dihydroxy-3-methylcyclohexa-3,5-dienecarboxylate + NAD  (cytosol)
   Genes: vej:VEJY3_17921

11. 4-Methylcatechol:oxygen 2,3-oxidoreductase(decyclizing), EC 1.13.11.2
   4-Methylcatechol + O2 => 2-Hydroxy-5-methyl-cis,cis-muconic semialdehyde + H+  (cytosol)
   Genes: maur:BOH66_00765

12. 3-Methylcatechol:oxygen 2,3-oxidoreductase(decyclizing), EC 1.13.11.2
   O2 + 3-Methylcatechol => 2-Hydroxy-6-oxo-hept-2,4-dienoate + H+  (cytosol)
   Genes: maur:BOH66_00765

Subsystem: Xylene degradation